Protein translocation > nucleus > nucleocytoplasmic transport > nuclear pore complex (NPC) > central subcomplex > nucleoporin (NUP54)
Zea mays, MapMan bin assignment (PLAZA 5.0)

Identifier: 23.5.1.1.6.4
Parent bin: Protein translocation > nucleus > nucleocytoplasmic transport > nuclear pore complex (NPC) > central subcomplex

Genes assigned to this bin (1):
- LOC100276495 (uncharacterized LOC100276495)
